Organism: Methylobacterium aquaticum. Proteins placed by automatic annotation (unreviewed entries).

Sub-pathway: biuret from cyanurate
Step 1 of 1: cyanuric acid amidohydrolase (EC 3.5.2.15). Genes: Maq22A_c23955 (A0A0C6FWW1), VP06_02930 (A0A0J6SYI1)
  cyanurate + H2O = 1-carboxybiuret + H(+) [RHEA:70363]

Pathway: atrazine degradation (xenobiotic degradation) in Methylobacterium aquaticum.
